Organism: Desulfoprunum benzoelyticum. Proteins placed by automatic annotation (unreviewed entries).

Sub-pathway: L-homoserine from L-aspartate
Step 1 of 3: aspartate kinase (EC 2.7.2.4). Genes: HNQ81_003200 (A0A840UXA1)
  L-aspartate + ATP = 4-phospho-L-aspartate + ADP [RHEA:23776]
Step 2 of 3: aspartate-semialdehyde dehydrogenase (EC 1.2.1.11). Genes: asd (HNQ81_002606, A0A840UT67)
  L-aspartate 4-semialdehyde + phosphate + NADP(+) = 4-phospho-L-aspartate + NADPH + H(+) [RHEA:24284]
Step 3 of 3: homoserine dehydrogenase (EC 1.1.1.3). Genes: HNQ81_001058 (A0A840UNY6)
  L-homoserine + NADP(+) = L-aspartate 4-semialdehyde + NADPH + H(+) [RHEA:15761]

Sub-pathway: O-acetyl-L-homoserine from L-homoserine
Step 1 of 1: homoserine O-acetyltransferase (EC 2.3.1.31). Genes: metXA (HNQ81_003194, A0A840V6A6)
  L-homoserine + acetyl-CoA = O-acetyl-L-homoserine + CoA [RHEA:13701]

Pathway: L-methionine biosynthesis via de novo pathway (amino-acid biosynthesis) in Desulfoprunum benzoelyticum.
